Organism: Nannizzia gypsea CBS 118893. Proteins placed by automatic annotation (unreviewed entries).

Other members. Genes: MGYG_05013 (E4UY17)

Pathway: IMP biosynthesis via salvage pathway (purine metabolism) in Nannizzia gypsea CBS 118893.
